# Protein biosynthesis > ribosome biogenesis > large ribosomal subunit (LSU) > LSU processome > pre-60S ribosomal subunit nuclear export > NOC export complexes > component NOC2

Organism: Acer truncatum
Source: MapMan bin assignment (PLAZA 5.0)

Genes assigned to this bin (5):
Atru.chr12.679, Atru.chr2.2210, Atru.chr12.653, Atru.chr12.652, Atru.chr12.678

Identifier: 17.1.2.2.2.1.2
Parent bin: Protein biosynthesis > ribosome biogenesis > large ribosomal subunit (LSU) > LSU processome > pre-60S ribosomal subunit nuclear export > NOC export complexes
